# Phenylalanine metabolism - Crenobacter cavernae
KEGG pathway ccah00360
Organism: Crenobacter cavernae (Prokaryotes > Bacteria > Betaproteobacteria > Crenobacter)
Derived from the reference map by orthology, which does not show that the pathway is active here.
Class: Metabolism > Amino acid metabolism

## Reactions
- Phenylpyruvate <=> L-Phenylalanine. L-Phenylalanine + 2-Oxoglutarate <=> Phenylpyruvate + L-Glutamate (R00694, EC 2.6.1.57, 2.6.1.9). Catalysed by histidinol-phosphate aminotransferase: DWG20_06775, DWG20_13195; aromatic-amino-acid transaminase: DWG20_04715, DWG20_11585.
- D-Phenylalanine => Phenylpyruvate. D-Phenylalanine + H2O + Quinone <=> Phenylpyruvate + Ammonia + Hydroquinone (R01374, EC 1.4.5.1). Catalysed by D-amino-acid dehydrogenase: DWG20_15605, DWG20_15750, DWG20_08330.
- Phenylpyruvate => 2-Hydroxyphenylacetate. Phenylpyruvate + Oxygen <=> 2-Hydroxyphenylacetate + CO2 (R01372, EC 1.13.11.27). Catalysed by 4-hydroxyphenylpyruvate dioxygenase: hppD (DWG20_08190).
- Phenylacetaldehyde <=> Phenylacetic acid. Phenylacetaldehyde + NAD+ + H2O <=> Phenylacetic acid + NADH + H+ (R02536, EC 1.2.1.39). Catalysed by phenylacetaldehyde dehydrogenase: DWG20_08625.
- L-Phenylalanine => L-Tyrosine. Tetrahydrobiopterin + L-Phenylalanine + Oxygen <=> Dihydrobiopterin + L-Tyrosine + H2O (R01795, EC 1.14.16.1). Catalysed by phenylalanine-4-hydroxylase: DWG20_08185.
